1-deoxy-D-xylulose 5-phosphate biosynthesis in Rhodanobacter fulvus Jip2

Class: Metabolic intermediate biosynthesis. Proteins placed by automatic annotation (unreviewed entries).

Sub-pathway: 1-deoxy-D-xylulose 5-phosphate from D-glyceraldehyde 3-phosphate and pyruvate
Step 1 of 1: 1-deoxy-D-xylulose-5-phosphate synthase (EC 2.2.1.7). Genes: dxs (UU9_04594, I4VVA2)
  D-glyceraldehyde 3-phosphate + pyruvate + H(+) = 1-deoxy-D-xylulose 5-phosphate + CO2 [RHEA:12605]
